A KEGG organism pathway
Organism: Paenimyroides aestuarii (Prokaryotes > Bacteria > Bacteroidota > Paenimyroides)
The steps and any description are KEGG's general ones. This genome's genes are matched to them by orthology.

Reactions:
* (S)-3-Hydroxyhexadecanoyl-CoA <=> 3-Oxopalmitoyl-CoA. (S)-3-Hydroxyhexadecanoyl-CoA + NAD+ <=> 3-Oxopalmitoyl-CoA + NADH + H+ (R04737, EC 1.1.1.35). Catalysed by 3-hydroxyacyl-CoA dehydrogenase: NPX36_13620.
* 3-Oxopalmitoyl-CoA <=> Tetradecanoyl-CoA + Acetyl-CoA. Tetradecanoyl-CoA + Acetyl-CoA <=> CoA + 3-Oxopalmitoyl-CoA (R03991, EC 2.3.1.16). Catalysed by acetyl-CoA acyltransferase: NPX36_13630.
* (S)-3-Hydroxytetradecanoyl-CoA <=> 3-Oxotetradecanoyl-CoA. (S)-3-Hydroxytetradecanoyl-CoA + NAD+ <=> 3-Oxotetradecanoyl-CoA + NADH (R04739, EC 1.1.1.35). Catalysed by 3-hydroxyacyl-CoA dehydrogenase: NPX36_13620.
* 3-Oxotetradecanoyl-CoA <=> Lauroyl-CoA + Acetyl-CoA. Lauroyl-CoA + Acetyl-CoA <=> CoA + 3-Oxotetradecanoyl-CoA (R03858, EC 2.3.1.16). Catalysed by acetyl-CoA acyltransferase: NPX36_13630.
* (S)-3-Hydroxydodecanoyl-CoA <=> 3-Oxododecanoyl-CoA. (S)-3-Hydroxydodecanoyl-CoA + NAD+ <=> 3-Oxododecanoyl-CoA + NADH + H+ (R04741, EC 1.1.1.35). Catalysed by 3-hydroxyacyl-CoA dehydrogenase: NPX36_13620.
* 3-Oxododecanoyl-CoA <=> Decanoyl-CoA + Acetyl-CoA. Decanoyl-CoA + Acetyl-CoA <=> CoA + 3-Oxododecanoyl-CoA (R04742, EC 2.3.1.16). Catalysed by acetyl-CoA acyltransferase: NPX36_13630.
* (S)-Hydroxydecanoyl-CoA <=> 3-Oxodecanoyl-CoA. (S)-Hydroxydecanoyl-CoA + NAD+ <=> 3-Oxodecanoyl-CoA + NADH + H+ (R04743, EC 1.1.1.35). Catalysed by 3-hydroxyacyl-CoA dehydrogenase: NPX36_13620.
* 3-Oxodecanoyl-CoA <=> Octanoyl-CoA + Acetyl-CoA. Octanoyl-CoA + Acetyl-CoA <=> CoA + 3-Oxodecanoyl-CoA (R03778, EC 2.3.1.16). Catalysed by acetyl-CoA acyltransferase: NPX36_13630.
* (S)-3-Hydroxyoctanoyl-CoA <=> 3-Oxooctanoyl-CoA. (S)-3-Hydroxyoctanoyl-CoA + NAD+ <=> 3-Oxooctanoyl-CoA + NADH + H+ (R04745, EC 1.1.1.35). Catalysed by 3-hydroxyacyl-CoA dehydrogenase: NPX36_13620.
* 3-Oxooctanoyl-CoA <=> Hexanoyl-CoA + Acetyl-CoA. Hexanoyl-CoA + Acetyl-CoA <=> CoA + 3-Oxooctanoyl-CoA (R04747, EC 2.3.1.16). Catalysed by acetyl-CoA acyltransferase: NPX36_13630.
* (S)-Hydroxyhexanoyl-CoA <=> 3-Oxohexanoyl-CoA. (S)-Hydroxyhexanoyl-CoA + NAD+ <=> 3-Oxohexanoyl-CoA + NADH + H+ (R04748, EC 1.1.1.35). Catalysed by 3-hydroxyacyl-CoA dehydrogenase: NPX36_13620.
* 3-Oxohexanoyl-CoA <=> Butanoyl-CoA + Acetyl-CoA. Acetyl-CoA + Butanoyl-CoA <=> CoA + 3-Oxohexanoyl-CoA (R01177, EC 2.3.1.16, 2.3.1.9). Catalysed by acetyl-CoA C-acetyltransferase: NPX36_10495; acetyl-CoA acyltransferase: NPX36_13630.
* (S)-3-Hydroxybutanoyl-CoA <=> Acetoacetyl-CoA. (S)-3-Hydroxybutanoyl-CoA + NAD+ <=> Acetoacetyl-CoA + NADH + H+ (R01975, EC 1.1.1.35). Catalysed by 3-hydroxyacyl-CoA dehydrogenase: NPX36_13620.
* Acetoacetyl-CoA <=> Acetyl-CoA. 2 Acetyl-CoA <=> CoA + Acetoacetyl-CoA (R00238, EC 2.3.1.16, 2.3.1.9). Catalysed by acetyl-CoA C-acetyltransferase: NPX36_10495; acetyl-CoA acyltransferase: NPX36_13630.
* Hexadecanoic acid <=> Palmitoyl-CoA. ATP + Hexadecanoic acid + CoA <=> AMP + Palmitoyl-CoA + Diphosphate (R01280, EC 6.2.1.3). Catalysed by long-chain-fatty-acid---CoA ligase: NPX36_13605.
* Glutaryl-CoA => Crotonoyl-CoA. Glutaryl-CoA + FAD <=> FADH2 + Crotonoyl-CoA + CO2 (R02487, EC 1.3.8.6). Catalysed by glutaryl-CoA dehydrogenase: NPX36_03120.
* Aldehyde <=> Fatty acid. Aldehyde + NAD+ + H2O <=> Fatty acid + NADH + H+ (R00631, EC 1.2.1.3). Catalysed by aldehyde dehydrogenase (NAD+): NPX36_07930.

This pathway is Fatty acid degradation - Paenimyroides aestuarii.
KEGG pathway paae00071
Class: Metabolism > Lipid metabolism

Modules complete in this genome:
* beta-Oxidation, acyl-CoA synthesis (M00086)
